# Glycolysis / Gluconeogenesis - Lysinibacillus louembei
KEGG pathway llb00010
Organism: Lysinibacillus louembei (Prokaryotes > Bacteria > Bacilli > Lysinibacillus)
The steps and any description are KEGG's general ones. This genome's genes are matched to them by orthology.
Class: Metabolism > Carbohydrate metabolism

Glycolysis is the process of converting glucose into pyruvate and generating small amounts of ATP (energy) and NADH (reducing power). It is a central pathway that produces important precursor metabolites: six-carbon compounds of glucose-6P and fructose-6P and three-carbon compounds of glycerone-P, glyceraldehyde-3P, glycerate-3P, phosphoenolpyruvate, and pyruvate. Acetyl-CoA, another important precursor metabolite, is produced by oxidative decarboxylation of pyruvate. When the enzyme genes of this pathway are examined in completely sequenced genomes, the reaction steps of three-carbon compounds from glycerone-P to pyruvate form a conserved core module, which is found in almost all organisms and which sometimes contains operon structures in bacterial genomes. Gluconeogenesis is a synthesis pathway of glucose from noncarbohydrate precursors. It is essentially a reversal of glycolysis with minor variations of alternative paths.

## Gluconeogenesis, oxaloacetate => fructose-6P (module M00003, complete in this genome)
(1) Oxaloacetate => Phosphoenolpyruvate. ATP + Oxaloacetate <=> ADP + Phosphoenolpyruvate + CO2 (R00341, EC 4.1.1.49). Catalysed by phosphoenolpyruvate carboxykinase (ATP): pckA (R6U77_11545).
(2) Phosphoenolpyruvate <=> 2-Phospho-D-glycerate. 2-Phospho-D-glycerate <=> Phosphoenolpyruvate + H2O (R00658, EC 4.2.1.11). Catalysed by enolase 1/2/3: eno (R6U77_09920).
(3) 2-Phospho-D-glycerate <=> 3-Phospho-D-glycerate (R01518, EC 5.4.2.11, 5.4.2.12). Catalysed by 2,3-bisphosphoglycerate-dependent phosphoglycerate mutase: R6U77_03455, R6U77_10925, R6U77_16050; 2,3-bisphosphoglycerate-independent phosphoglycerate mutase: gpmI (R6U77_09915).
(4) 3-Phospho-D-glycerate <=> 3-Phospho-D-glyceroyl phosphate. ATP + 3-Phospho-D-glycerate <=> ADP + 3-Phospho-D-glyceroyl phosphate (R01512, EC 2.7.2.3). Catalysed by phosphoglycerate kinase: R6U77_09905.
(5) 3-Phospho-D-glyceroyl phosphate <=> D-Glyceraldehyde 3-phosphate. D-Glyceraldehyde 3-phosphate + Orthophosphate + NAD+ <=> 3-Phospho-D-glyceroyl phosphate + NADH + H+ (R01061, EC 1.2.1.12, 1.2.1.59). Catalysed by glyceraldehyde 3-phosphate dehydrogenase (phosphorylating): gap (R6U77_09900); glyceraldehyde-3-phosphate dehydrogenase (NAD(P)+) (phosphorylating): R6U77_12280. Alternatively: D-Glyceraldehyde 3-phosphate + Orthophosphate + NADP+ <=> 3-Phospho-D-glyceroyl phosphate + NADPH + H+ (R01063, EC 1.2.1.59). Catalysed by glyceraldehyde-3-phosphate dehydrogenase (NAD(P)+) (phosphorylating): R6U77_12280.
(6) D-Glyceraldehyde 3-phosphate <=> Glycerone phosphate (R01015, EC 5.3.1.1). Catalysed by triosephosphate isomerase (TIM): tpiA (R6U77_09910).
(7) Glycerone phosphate + D-Glyceraldehyde 3-phosphate <=> D-Fructose 1,6-bisphosphate. D-Fructose 1,6-bisphosphate <=> Glycerone phosphate + D-Glyceraldehyde 3-phosphate (R01068, EC 4.1.2.13). Catalysed by fructose-bisphosphate aldolase, class II: R6U77_02265.
(8) D-Fructose 1,6-bisphosphate => D-Fructose 6-phosphate. D-Fructose 1,6-bisphosphate + H2O <=> D-Fructose 6-phosphate + Orthophosphate (R00762, EC 3.1.3.11). Catalysed by fructose-1,6-bisphosphatase II: glpX (R6U77_02250).

## Pyruvate oxidation, pyruvate => acetyl-CoA (module M00307, complete in this genome)
(1) Pyruvate + Thiamin diphosphate => 2-(alpha-Hydroxyethyl)thiamine diphosphate. Pyruvate + Thiamin diphosphate <=> 2-(alpha-Hydroxyethyl)thiamine diphosphate + CO2 (R00014, EC 1.2.4.1). Catalysed by pyruvate dehydrogenase E1 component subunit alpha: pdhA (R6U77_00235); pyruvate dehydrogenase E1 component subunit beta: R6U77_00230.
(2) 2-(alpha-Hydroxyethyl)thiamine diphosphate + Enzyme N6-(lipoyl)lysine <=> [Dihydrolipoyllysine-residue acetyltransferase] S-acetyldihydrolipoyllysine + Thiamin diphosphate (R03270, EC 1.2.4.1). Catalysed by pyruvate dehydrogenase E1 component subunit alpha: pdhA; pyruvate dehydrogenase E1 component subunit beta: R6U77_00230.
(3) [Dihydrolipoyllysine-residue acetyltransferase] S-acetyldihydrolipoyllysine <=> Acetyl-CoA + Enzyme N6-(dihydrolipoyl)lysine. Acetyl-CoA + Enzyme N6-(dihydrolipoyl)lysine <=> CoA + [Dihydrolipoyllysine-residue acetyltransferase] S-acetyldihydrolipoyllysine (R02569, EC 2.3.1.12). Catalysed by pyruvate dehydrogenase E2 component (dihydrolipoyllysine-residue acetyltransferase): R6U77_00225.
Alternative to steps 1-3: Pyruvate => Acetyl-CoA. Pyruvate + CoA + NAD+ <=> Acetyl-CoA + CO2 + NADH + H+ (R00209, EC 1.2.1.104). Catalysed by pyruvate dehydrogenase E1 component subunit alpha: pdhA; pyruvate dehydrogenase E1 component subunit beta: R6U77_00230; dihydrolipoyl dehydrogenase: lpdA (R6U77_00220), lpdA (R6U77_13740), lpdA (R6U77_17410); pyruvate dehydrogenase E2 component (dihydrolipoyllysine-residue acetyltransferase): R6U77_00225. Alternatively: 2 Reduced ferredoxin + Acetyl-CoA + CO2 + 2 H+ <=> 2 Oxidized ferredoxin + Pyruvate + CoA (R01196, EC 1.2.7.11). Catalysed by 2-oxoglutarate/2-oxoacid ferredoxin oxidoreductase subunit alpha: R6U77_18610; 2-oxoglutarate/2-oxoacid ferredoxin oxidoreductase subunit beta: R6U77_18605.
(4) Enzyme N6-(dihydrolipoyl)lysine <=> Enzyme N6-(lipoyl)lysine. Enzyme N6-(dihydrolipoyl)lysine + NAD+ <=> Enzyme N6-(lipoyl)lysine + NADH + H+ (R07618, EC 1.8.1.4). Catalysed by dihydrolipoyl dehydrogenase: lpdA.

## Glycolysis (Embden-Meyerhof pathway), glucose => pyruvate (module M00001, partly present)
(1) alpha-D-Glucose => alpha-D-Glucose 6-phosphate. Reaction R01786 or R02189 or R09085. No gene is listed for this step.
(2) alpha-D-Glucose 6-phosphate <=> D-Fructose 6-phosphate (R13199, EC 5.3.1.9). Catalysed by glucose-6-phosphate isomerase: R6U77_01470, R6U77_01845.
(3) D-Fructose 6-phosphate => D-Fructose 1,6-bisphosphate. ATP + D-Fructose 6-phosphate <=> ADP + D-Fructose 1,6-bisphosphate (R00756, EC 2.7.1.11). Catalysed by 6-phosphofructokinase 1: pfkA (R6U77_12170); ATP-dependent phosphofructokinase / diphosphate-dependent phosphofructokinase: R6U77_03760.
(4) D-Fructose 1,6-bisphosphate <=> Glycerone phosphate + D-Glyceraldehyde 3-phosphate. Reaction R01068 (R6U77_02265), as in step 7 of module M00003.
(5) Glycerone phosphate <=> D-Glyceraldehyde 3-phosphate. Reaction R01015 (tpiA), as in step 6 of module M00003.
(6) D-Glyceraldehyde 3-phosphate <=> 3-Phospho-D-glyceroyl phosphate. Reaction R01061 (gap, R6U77_12280), as in step 5 of module M00003. Alternatively: Reaction R01063 (R6U77_12280), as in step 5 of module M00003.
(7) 3-Phospho-D-glyceroyl phosphate <=> 3-Phospho-D-glycerate. Reaction R01512 (R6U77_09905), as in step 4 of module M00003.
(8) 3-Phospho-D-glycerate <=> 2-Phospho-D-glycerate. Reaction R01518 (R6U77_03455, R6U77_10925, R6U77_16050, gpmI), as in step 3 of module M00003.
(9) 2-Phospho-D-glycerate <=> Phosphoenolpyruvate. Reaction R00658 (eno), as in step 2 of module M00003.
(10) Phosphoenolpyruvate => Pyruvate. ATP + Pyruvate <=> ADP + Phosphoenolpyruvate (R00200, EC 2.7.1.40). Catalysed by pyruvate kinase: pyk (R6U77_12175).

## Further reactions
alpha-D-Glucose 6-phosphate <=> beta-D-Glucose 6-phosphate (R02739, EC 5.3.1.9). Catalysed by glucose-6-phosphate isomerase: R6U77_01470, R6U77_01845.
alpha-D-Glucose 6-phosphate <=> beta-D-Fructose 6-phosphate (R02740, EC 5.3.1.9). Catalysed by glucose-6-phosphate isomerase: R6U77_01470, R6U77_01845.
D-Fructose 6-phosphate <=> D-Fructose 1,6-bisphosphate. Diphosphate + D-Fructose 6-phosphate <=> Orthophosphate + D-Fructose 1,6-bisphosphate (R00764, EC 2.7.1.90). Catalysed by ATP-dependent phosphofructokinase / diphosphate-dependent phosphofructokinase: R6U77_03760.
Acetate => Acetyl-CoA. ATP + Acetate + CoA <=> AMP + Diphosphate + Acetyl-CoA (R00235, EC 6.2.1.1). Catalysed by acetyl-CoA synthetase: R6U77_12075.
Acetaldehyde <=> Acetate. Acetaldehyde + NADP+ + H2O <=> Acetate + NADPH + H+ (R00711, EC 1.2.1.-). Catalysed by aldehyde dehydrogenase: adh (R6U77_05590).
D-Glucose 1-phosphate <=> alpha-D-Glucose 6-phosphate (R00959, EC 5.4.2.2). Catalysed by phosphoglucomutase: R6U77_01465, R6U77_01840.

## Modules complete in this genome
Glycolysis, core module involving three-carbon compounds (M00002)
Gluconeogenesis, oxaloacetate => fructose-6P (M00003)
Pyruvate oxidation, pyruvate => acetyl-CoA (M00307)
